One subsystem of AGORA2 Achromobacter xylosoxidans ERR2221244, a genome-scale metabolic model of Achromobacter xylosoxidans ERR2221244, version 2.01: 298 reactions (part 1 of 2).

- meso-2,6-Diaminoheptanedioate [extracellular space] ⇌ meso-2,6-Diaminoheptanedioate [periplasm]. meso-2,6-Diaminoheptanedioate diffusion extracellular to periplasm, no gene assigned.
- meso-2,6-Diaminoheptanedioate [periplasm] + H+ [periplasm] ⇌ meso-2,6-Diaminoheptanedioate [cytosol] + H+ [cytosol]. meso-2,6-Diaminoheptanedioate transport via proton symport, reversible, periplasmatic, no gene assigned.
- 2-Dehydro-3-deoxy-D-gluconate [extracellular space] ⇌ 2-Dehydro-3-deoxy-D-gluconate [periplasm]. 2-Dehydro-3-deoxy-D-gluconate diffusion extracellular to periplasm, no gene assigned.
- 2-Dehydro-3-deoxy-D-gluconate [periplasm] + H+ [periplasm] ⇌ 2-Dehydro-3-deoxy-D-gluconate [cytosol] + H+ [cytosol]. 2-dehydro-3-deoxy-D-gluconate transport via proton symport, reversible, periplasmatic, no gene assigned.
- 2-Hydroxyphenylacetate [extracellular space] ⇌ 2-Hydroxyphenylacetate [periplasm]. 2-Hydroxyphenylacetate diffusion extracellular to periplasm, no gene assigned.
- 2-Hydroxyphenylacetate [periplasm] + H+ [periplasm] ⇌ 2-Hydroxyphenylacetate [cytosol] + H+ [cytosol]. 2-Hydroxyphenylacetate transport in via proton symport reversible, periplasmatic, no gene assigned.
- 4-Aminobutanoate [extracellular space] ⇌ 4-Aminobutanoate [periplasm]. 4-Aminobutanoate diffusion extracellular to periplasm, no gene assigned.
- 4-Aminobutanoate [periplasm] + H+ [periplasm] ⇌ 4-Aminobutanoate [cytosol] + H+ [cytosol]. Transport of 4-Aminobutyrate  via Proton Symport, Reversible, periplasmatic, no gene assigned.
- Acetoacetate [extracellular space] ⇌ Acetoacetate [periplasm]. acetoacetate diffusion extracellular to periplasm, no gene assigned.
- Acetoacetate [periplasm] + H+ [periplasm] ⇌ Acetoacetate [cytosol] + H+ [cytosol]. Acetoacetate Transport via Proton Symport, periplasmatic, no gene assigned.
- N-acetyl-D-glucosamine [extracellular space] ⇌ N-acetyl-D-glucosamine [periplasm]. N-acetyl-D-glucosamine diffusion extracellular to periplasm, no gene assigned.
- N-acetyl-D-glucosamine [periplasm] + Phosphoenolpyruvate [cytosol] → N-acetyl-D-glucosamine 6-phosphate(2-) [cytosol] + Pyruvate [cytosol]. N-Acetyl-D-glucosamine transport via PEP:Pyr PTS, periplasmatic, no gene assigned.
- cis-Aconitate [extracellular space] ⇌ cis-Aconitate [periplasm]. cis-Aconitate diffusion extracellular to periplasm, no gene assigned.
- cis-Aconitate [periplasm] + H+ [periplasm] → cis-Aconitate [cytosol] + H+ [cytosol]. cis-Aconitate transport via proton symport irreversible, periplasmatic, no gene assigned.
- Acetate [extracellular space] ⇌ Acetate [periplasm]. acetate diffusion extracellular to periplasm, no gene assigned.
- Acetate [periplasm] ⇌ Acetate [cytosol]. acetate transporter, periplasmatic, no gene assigned.
- Adenosylcobalamin [extracellular space] ⇌ Adenosylcobalamin [periplasm]. Adenosylcobalamin diffusion extracellular to periplasm, no gene assigned.
- Adenosylcobalamin [periplasm] + ATP [cytosol] + H2O [cytosol] → Adenosylcobalamin [cytosol] + ADP [cytosol] + H+ [cytosol] + phosphate [cytosol]. Adenosylcobalamin transport via ABC system, periplasmatic, no gene assigned.
- 2-Oxoglutarate [extracellular space] ⇌ 2-Oxoglutarate [periplasm]. 2-Oxoglutarate diffusion extracellular to periplasm, no gene assigned.
- 2-Oxoglutarate [periplasm] + H+ [periplasm] ⇌ 2-Oxoglutarate [cytosol] + H+ [cytosol]. 2-oxoglutarate reversible transport via symport, periplasmatic, no gene assigned.
- L-alanyl-L-aspartate [extracellular space] ⇌ L-alanyl-L-aspartate [periplasm]. L-alanyl-L-aspartate diffusion extracellular to periplasm, no gene assigned.
- L-alanyl-L-aspartate [periplasm] + ATP [cytosol] + H2O [cytosol] → ADP [cytosol] + L-alanyl-L-aspartate [cytosol] + H+ [cytosol] + phosphate [cytosol]. L-alanyl-L-aspartate transport via ABC system, periplasmatic, no gene assigned.
- L-alanyl-L-glutamine [extracellular space] ⇌ L-alanyl-L-glutamine [periplasm]. L-alanyl-L-glutamine diffusion extracellular to periplasm, no gene assigned.
- L-alanyl-L-glutamine [periplasm] + ATP [cytosol] + H2O [cytosol] → ADP [cytosol] + L-alanyl-L-glutamine [cytosol] + H+ [cytosol] + phosphate [cytosol]. L-alanyl-L-glutamine transport via ABC system, periplasmatic, no gene assigned.
- L-alanyl-L-glutamate [extracellular space] ⇌ L-alanyl-L-glutamate [periplasm]. L-alanyl-L-glutamate diffusion extracellular to periplasm, no gene assigned.
- L-alanyl-L-glutamate [periplasm] + ATP [cytosol] + H2O [cytosol] → ADP [cytosol] + L-alanyl-L-glutamate [cytosol] + H+ [cytosol] + phosphate [cytosol]. L-alanyl-L-glutamate transport via ABC system, periplasmatic, no gene assigned.
- L-alanylglycine [extracellular space] ⇌ L-alanylglycine [periplasm]. L-alanylglycine diffusion extracellular to periplasm, no gene assigned.
- L-alanylglycine [periplasm] + ATP [cytosol] + H2O [cytosol] → ADP [cytosol] + L-alanylglycine [cytosol] + H+ [cytosol] + phosphate [cytosol]. L-alanylglycine transport via ABC system, periplasmatic, no gene assigned.
- L-alanyl-L-histidine [extracellular space] ⇌ L-alanyl-L-histidine [periplasm]. L-alanyl-L-histidine diffusion extracellular to periplasm, no gene assigned.
- L-alanyl-L-histidine [periplasm] + ATP [cytosol] + H2O [cytosol] → ADP [cytosol] + L-alanyl-L-histidine [cytosol] + H+ [cytosol] + phosphate [cytosol]. L-alanyl-L-histidine transport via ABC system, periplasmatic, no gene assigned.
- L-alanyl-L-leucine [extracellular space] ⇌ L-alanyl-L-leucine [periplasm]. L-alanyl-L-leucine diffusion extracellular to periplasm, no gene assigned.
- L-alanyl-L-leucine [periplasm] + ATP [cytosol] + H2O [cytosol] → ADP [cytosol] + L-alanyl-L-leucine [cytosol] + H+ [cytosol] + phosphate [cytosol]. L-alanyl-L-leucine transport via ABC system, periplasmatic, no gene assigned.
- L-alanyl-L-threonine [extracellular space] ⇌ L-alanyl-L-threonine [periplasm]. L-alanyl-L-threonine diffusion extracellular to periplasm, no gene assigned.
- L-alanyl-L-threonine [periplasm] + ATP [cytosol] + H2O [cytosol] → ADP [cytosol] + L-alanyl-L-threonine [cytosol] + H+ [cytosol] + phosphate [cytosol]. L-alanyl-L-threonine transport via ABC system, periplasmatic, no gene assigned.
- Allantoin [extracellular space] ⇌ Allantoin [periplasm]. Allantoin diffusion extracellular to periplasm, no gene assigned.
- Allantoin [periplasm] + H+ [periplasm] ⇌ Allantoin [cytosol] + H+ [cytosol]. Allatoin transport in via proton symport, periplasmatic, no gene assigned.
- D-Arabinose [extracellular space] ⇌ D-Arabinose [periplasm]. D-Arabinose diffusion extracellular to periplasm, no gene assigned.
- D-Arabinose [periplasm] + ATP [cytosol] + H2O [cytosol] → ADP [cytosol] + D-Arabinose [cytosol] + H+ [cytosol] + phosphate [cytosol]. L-arabinose transport via ABC system, periplasmatic, no gene assigned.
- L-arabinose [extracellular space] ⇌ L-arabinose [periplasm]. L-arabinose diffusion extracellular to periplasm, no gene assigned.
- L-arabinose [periplasm] + ATP [cytosol] + H2O [cytosol] → ADP [cytosol] + L-arabinose [cytosol] + H+ [cytosol] + phosphate [cytosol]. L-arabinose transport via ABC system, periplasmatic (EC 3.6.3.17), no gene assigned.
- Arbutin [extracellular space] ⇌ Arbutin [periplasm]. Arbutin diffusion extracellular to periplasm, no gene assigned.
- Arbutin [periplasm] + Phosphoenolpyruvate [cytosol] → Arbutin 6-phosphate [cytosol] + Pyruvate [cytosol]. arbutin transport via PEP:Pyr PTS, periplasmatic, no gene assigned.
- arsenite [extracellular space] ⇌ arsenite [periplasm]. arsenite diffusion extracellular to periplasm, no gene assigned.
- arsenite [periplasm] ⇌ arsenite [cytosol]. arsenite transport via diffusion, periplasmatic, no gene assigned.
- arsenate [extracellular space] ⇌ arsenate [periplasm]. arsenate diffusion extracellular to periplasm, no gene assigned.
- arsenate [periplasm] ⇌ arsenate [cytosol]. Arsenate transport via permease, periplasmatic, no gene assigned.
- L-aspartate [extracellular space] ⇌ L-aspartate [periplasm]. L-aspartate diffusion extracellular to periplasm, no gene assigned.
- L-aspartate [periplasm] + ATP [cytosol] + H2O [cytosol] → ADP [cytosol] + L-aspartate [cytosol] + H+ [cytosol] + phosphate [cytosol]. L-aspartate transport via ABC system, periplasmatic (EC 3.6.3.21), no gene assigned.
- (R)-3-hydroxybutyrate [extracellular space] ⇌ (R)-3-hydroxybutyrate [periplasm]. (R)-3-hydroxybutyrate diffusion extracellular to periplasm, no gene assigned.
- (R)-3-hydroxybutyrate [periplasm] ⇌ (R)-3-hydroxybutyrate [cytosol]. Transport of (R)-3-hydroxybutanoate [extraorganism-cytosol](passive), periplasmatic, no gene assigned.
- Biotin [extracellular space] ⇌ Biotin [periplasm]. Biotin diffusion extracellular to periplasm, no gene assigned.
- ATP [cytosol] + Biotin [periplasm] + H2O [cytosol] → ADP [cytosol] + Biotin [cytosol] + H+ [cytosol] + phosphate [cytosol]. Biotin transport via ABC system, periplasmatic, no gene assigned.
- butanesulfonate [extracellular space] ⇌ butanesulfonate [periplasm]. butanesulfonate diffusion extracellular to periplasm, no gene assigned.
- ATP [cytosol] + butanesulfonate [periplasm] + H2O [cytosol] → ADP [cytosol] + butanesulfonate [cytosol] + H+ [cytosol] + phosphate [cytosol]. butanesulfonate transport via ABC system, periplasmatic, no gene assigned.
- Butyrate [extracellular space] ⇌ Butyrate [periplasm]. butyrate diffusion extracellular to periplasm, no gene assigned.
- Butyrate [periplasm] + H+ [periplasm] → Butyrate [cytosol] + H+ [cytosol]. Butyrate transport via proton symport, periplasmatic, no gene assigned.
- Benzamide [periplasm] + H+ [periplasm] ⇌ Benzamide [cytosol] + H+ [cytosol]. Benzamide transport via proton symport, periplasm, no gene assigned.
- benzoate [cytosol] → benzoate [periplasm]. beta-glucuronidase reaction product export Benzoate, periplasmatic, no gene assigned.
- benzoate [extracellular space] ⇌ benzoate [periplasm]. benzoate diffusion extracellular to periplasm, no gene assigned.
- calcium(2+) [extracellular space] ⇌ calcium(2+) [periplasm]. calcium(2+) diffusion extracellular to periplasm (EC 3.6.3.8), no gene assigned.
- calcium(2+) [periplasm] + H+ [cytosol] → calcium(2+) [cytosol] + H+ [periplasm]. Calcium transport via proton antiport, irreversible, periplasmatic, no gene assigned.
- Cob(I)alamin [extracellular space] ⇌ Cob(I)alamin [periplasm]. Cob(I)alamin diffusion extracellular to periplasm, no gene assigned.
- ATP [cytosol] + Cob(I)alamin [periplasm] + H2O [cytosol] → ADP [cytosol] + Cob(I)alamin [cytosol] + H+ [cytosol] + phosphate [cytosol]. Cob(1)alamin transport via ABC system, periplasmatic (EC 3.6.3.33), no gene assigned.
- Cob(II)alamin [extracellular space] ⇌ Cob(II)alamin [periplasm]. Cob(II)alamin diffusion extracellular to periplasm, no gene assigned.
- ATP [cytosol] + Cob(II)alamin [periplasm] + H2O [cytosol] → ADP [cytosol] + Cob(II)alamin [cytosol] + H+ [cytosol] + phosphate [cytosol]. Cob(II)alamin transport via ABC system, periplasmatic, no gene assigned.
- ATP [cytosol] + Cadmium [cytosol] + H2O [cytosol] → ADP [cytosol] + Cadmium [periplasm] + H+ [cytosol] + phosphate [cytosol]. cadmium transport out via ABC system, periplasmatic, no gene assigned.
- Cadmium [cytosol] + H+ [periplasm] + potassium [periplasm] ⇌ Cadmium [periplasm] + H+ [cytosol] + potassium [cytosol]. cadmium transport out via antiport, reversible, periplasmatic, no gene assigned.
- Cadmium [extracellular space] ⇌ Cadmium [periplasm]. Cadmium diffusion extracellular to periplasm, no gene assigned.
- potassium [periplasm] ⇌ potassium [cytosol]. potassium transport via uniport reversible (facilitated diffusion), periplasmatic, no gene assigned.
- H+ [periplasm] + potassium [cytosol] → H+ [cytosol] + potassium [periplasm]. potassium proton antiporter irreversible, periplasmatic, no gene assigned.
- potassium [extracellular space] ⇌ potassium [periplasm]. potassium diffusion extracellular to periplasm, no gene assigned.
- H+ [periplasm] + potassium [periplasm] + Zinc [cytosol] ⇌ H+ [cytosol] + potassium [cytosol] + Zinc [periplasm]. ZN2t4, periplasmatic, no gene assigned.
- Zinc [extracellular space] ⇌ Zinc [periplasm]. Zinc diffusion extracellular to periplasm, no gene assigned.
- ATP [cytosol] + H2O [cytosol] + Zinc [periplasm] → ADP [cytosol] + H+ [cytosol] + phosphate [cytosol] + Zinc [cytosol]. zinc transport via ABC system, periplasmatic (EC 3.6.3.5), no gene assigned.
- cellobiose [extracellular space] ⇌ cellobiose [periplasm]. cellobiose diffusion extracellular to periplasm, no gene assigned.
- cellobiose [periplasm] + Phosphoenolpyruvate [cytosol] → 6-Phospho-beta-D-glucosyl-(1,4)-D-glucose [cytosol] + Pyruvate [cytosol]. cellobiose transport via PEPPyr PTS, periplasmatic, no gene assigned.
- L-cysteinylglycine [extracellular space] ⇌ L-cysteinylglycine [periplasm]. L-cysteinylglycine diffusion extracellular to periplasm, no gene assigned.
- ATP [cytosol] + L-cysteinylglycine [periplasm] + H2O [cytosol] → ADP [cytosol] + L-cysteinylglycine [cytosol] + H+ [cytosol] + phosphate [cytosol]. L-cysteinylglycine transport via ABC system, periplasmatic, no gene assigned.
- Choline [extracellular space] ⇌ Choline [periplasm]. Choline diffusion extracellular to periplasm, no gene assigned.
- Choline [periplasm] + H+ [periplasm] ⇌ Choline [cytosol] + H+ [cytosol]. choline transport via proton symport, reversible, periplasmatic, no gene assigned.
- Citrate [extracellular space] ⇌ Citrate [periplasm]. Citrate diffusion extracellular to periplasm, no gene assigned.
- Citrate [periplasm] + H+ [periplasm] → Citrate [cytosol] + H+ [cytosol]. citrate transport in via proton symport, periplasmatic, no gene assigned.
- ATP [cytosol] + 2 Citrate [periplasm] + Fe3+ [periplasm] + H2O [cytosol] → ADP [cytosol] + 2 Citrate [cytosol] + Fe3+ [cytosol] + H+ [cytosol] + phosphate [cytosol]. iron (III) dicitrate transport via ABC system, periplasmatic, no gene assigned.
- Chloride [extracellular space] ⇌ Chloride [periplasm]. Chloride diffusion extracellular to periplasm, no gene assigned.
- Chloride [periplasm] ⇌ Chloride [cytosol]. Major Facilitator(MFS) TCDB:2.A.1.14.6, periplasmatic, no gene assigned.
- CO2 [extracellular space] ⇌ CO2 [periplasm]. carbon dioxide diffusion extracellular to periplasm, no gene assigned.
- CO2 [periplasm] ⇌ CO2 [cytosol]. CO2 Transporter via Diffusion, periplasmatic, no gene assigned.
- Co2+ [extracellular space] ⇌ Co2+ [periplasm]. Co2+ diffusion extracellular to periplasm, no gene assigned.
- Co2+ [cytosol] ⇌ Co2+ [periplasm]. cobalt transport in/out via permease (no H+), periplasmatic, no gene assigned.
- cytosine [extracellular space] ⇌ cytosine [periplasm]. cytosine diffusion extracellular to periplasm, no gene assigned.
- cytosine [periplasm] + H+ [periplasm] → cytosine [cytosol] + H+ [cytosol]. cytosine transport in via proton symport, periplasmatic, no gene assigned.
- Cu2+ [extracellular space] ⇌ Cu2+ [periplasm]. Cu2+ diffusion extracellular to periplasm, no gene assigned.
- ATP [cytosol] + Cu2+ [periplasm] + H2O [cytosol] → ADP [cytosol] + Cu2+ [cytosol] + H+ [cytosol] + phosphate [cytosol]. Copper transport via ABC system, periplasmatic, no gene assigned.
- ATP [cytosol] + Cu2+ [cytosol] + H2O [cytosol] → ADP [cytosol] + Cu2+ [periplasm] + H+ [cytosol] + phosphate [cytosol]. Copper export via ATPase, periplasmatic, no gene assigned.
- 2,3-dihydroxicinnamic acid [extracellular space] ⇌ 2,3-dihydroxicinnamic acid [periplasm]. 2,3-dihydroxicinnamic acid diffusion extracellular to periplasm, no gene assigned.
- 2,3-dihydroxicinnamic acid [periplasm] + H+ [periplasm] ⇌ 2,3-dihydroxicinnamic acid [cytosol] + H+ [cytosol]. 2,3-dihydroxicinnamic acid transport in via proton symport reversible, periplasmatic, no gene assigned.
- 3-(2,3-Dihydroxyphenyl)propanoate [extracellular space] ⇌ 3-(2,3-Dihydroxyphenyl)propanoate [periplasm]. 3-(2,3-Dihydroxyphenyl)propanoate diffusion extracellular to periplasm, no gene assigned.
- 3-(2,3-Dihydroxyphenyl)propanoate [periplasm] + H+ [periplasm] ⇌ 3-(2,3-Dihydroxyphenyl)propanoate [cytosol] + H+ [cytosol]. 3-(2,3-Dihydroxyphenyl)propanoate transport in via proton symport reversible, periplasmatic, no gene assigned.
- 2-deoxy-D-ribose [extracellular space] ⇌ 2-deoxy-D-ribose [periplasm]. 2-deoxy-D-ribose diffusion extracellular to periplasm, no gene assigned.
- ATP [cytosol] + 2-deoxy-D-ribose [periplasm] + H2O [cytosol] → ADP [cytosol] + 2-deoxy-D-ribose [cytosol] + H+ [cytosol] + phosphate [cytosol]. Deoxyribose transport via ABC system, periplasmatic, no gene assigned.
- ethanesulfonate [extracellular space] ⇌ ethanesulfonate [periplasm]. ethanesulfonate diffusion extracellular to periplasm, no gene assigned.
- ATP [cytosol] + ethanesulfonate [periplasm] + H2O [cytosol] → ADP [cytosol] + ethanesulfonate [cytosol] + H+ [cytosol] + phosphate [cytosol]. ethanesulfonate transport via ABC system, periplasmatic, no gene assigned.
- Fe2+ [extracellular space] ⇌ Fe2+ [periplasm]. Fe2+ diffusion extracellular to periplasm, no gene assigned.
- ATP [cytosol] + Fe2+ [periplasm] + H2O [cytosol] → ADP [cytosol] + Fe2+ [cytosol] + H+ [cytosol] + phosphate [cytosol]. iron (II) transport via ABC system, periplasmatic, no gene assigned.
- Fe3+ [extracellular space] ⇌ Fe3+ [periplasm]. Fe3+ diffusion extracellular to periplasm, no gene assigned.
- ATP [cytosol] + Fe3+ [periplasm] + H2O [cytosol] → ADP [cytosol] + Fe3+ [cytosol] + H+ [cytosol] + phosphate [cytosol]. iron (III) transport via ABC system, periplasmatic (EC 3.6.3.30), no gene assigned.
- Ferrichrome [extracellular space] ⇌ Ferrichrome [periplasm]. Ferrichrome diffusion extracellular to periplasm, no gene assigned.
- ATP [cytosol] + Ferrichrome [periplasm] + H2O [cytosol] → ADP [cytosol] + Ferrichrome [cytosol] + H+ [cytosol] + phosphate [cytosol]. Ferrichrome transport via ABC module, periplasmatic (EC 3.6.3.34), no gene assigned.
- D-Fructose [extracellular space] ⇌ D-Fructose [periplasm]. D-Fructose diffusion extracellular to periplasm, no gene assigned.
- D-Fructose [periplasm] + Phosphoenolpyruvate [cytosol] → D-Fructose 1-phosphate [cytosol] + Pyruvate [cytosol]. D-fructose transport via PEP:Pyr PTS, periplasmatic, no gene assigned.
- Fumarate [extracellular space] ⇌ Fumarate [periplasm]. Fumarate diffusion extracellular to periplasm, no gene assigned.
- Fumarate [periplasm] + H+ [periplasm] ⇌ Fumarate [cytosol] + H+ [cytosol]. fumarate reversible transport via symport, periplasmatic, no gene assigned.
- D-Galactonate [extracellular space] ⇌ D-Galactonate [periplasm]. D-Galactonate diffusion extracellular to periplasm, no gene assigned.
- D-Galactonate [periplasm] + H+ [periplasm] ⇌ D-Galactonate [cytosol] + H+ [cytosol]. D-galactonate transport via proton symport, reversible, periplasmatic, no gene assigned.
- galactitol [extracellular space] ⇌ galactitol [periplasm]. galactitol diffusion extracellular to periplasm, no gene assigned.
- galactitol [periplasm] + Phosphoenolpyruvate [cytosol] → Galactitol 1-phosphate [cytosol] + Pyruvate [cytosol]. Galactitol transport via PEP:Pyr PTS, periplasmatic, no gene assigned.
- D-Glucosamine [extracellular space] ⇌ D-Glucosamine [periplasm]. D-Glucosamine diffusion extracellular to periplasm, no gene assigned.
- D-Glucosamine [periplasm] + Phosphoenolpyruvate [cytosol] → D-Glucosamine 6-phosphate [cytosol] + Pyruvate [cytosol]. D-glucosamine transport via PEP:Pyr PTS, periplasmatic, no gene assigned.
- glycolaldehyde [extracellular space] ⇌ glycolaldehyde [periplasm]. glycolaldehyde diffusion extracellular to periplasm, no gene assigned.
- glycolaldehyde [periplasm] ⇌ glycolaldehyde [cytosol]. Glycoaldehydye reversible transport, periplasmatic, no gene assigned.
- D-gluconate [extracellular space] ⇌ D-gluconate [periplasm]. D-gluconate diffusion extracellular to periplasm, no gene assigned.
- D-gluconate [periplasm] + H+ [periplasm] ⇌ D-gluconate [cytosol] + H+ [cytosol]. D-gluconate transport via proton symport, reversible, periplasmatic, no gene assigned.
- D-glucose [extracellular space] ⇌ D-glucose [periplasm]. D-glucose diffusion extracellular to periplasm, no gene assigned.
- ATP [cytosol] + D-glucose [periplasm] + H2O [cytosol] → ADP [cytosol] + D-glucose [cytosol] + H+ [cytosol] + phosphate [cytosol]. D-glucose transport via ABC system, periplasmatic (EC 3.6.3.17), no gene assigned.
- D-glucose [periplasm] + Phosphoenolpyruvate [cytosol] → D-Glucose 6-phosphate [cytosol] + Pyruvate [cytosol]. D-glucose transport via PEP:Pyr PTS, periplasmatic, no gene assigned.
- L-glutamine [extracellular space] ⇌ L-glutamine [periplasm]. L-glutamine diffusion extracellular to periplasm, no gene assigned.
- ATP [cytosol] + L-glutamine [periplasm] + H2O [cytosol] → ADP [cytosol] + L-glutamine [cytosol] + H+ [cytosol] + phosphate [cytosol]. L-glutamine transport via ABC system, periplasmatic (EC 3.6.3.21), no gene assigned.
- L-glutamate [extracellular space] ⇌ L-glutamate [periplasm]. L-glutamate diffusion extracellular to periplasm, no gene assigned.
- ATP [cytosol] + L-glutamate [periplasm] + H2O [cytosol] → ADP [cytosol] + L-glutamate [cytosol] + H+ [cytosol] + phosphate [cytosol]. L-glutamate transport via ABC system, periplasmatic (EC 3.6.3.21), no gene assigned.
- L-glutamate [periplasm] + H+ [periplasm] ⇌ L-glutamate [cytosol] + H+ [cytosol]. L-glutamate transport via proton symport, reversible, periplasmatic, no gene assigned.
- L-glutamate [periplasm] + Sodium [periplasm] → L-glutamate [cytosol] + Sodium [cytosol]. Major Facilitator (Mfs) Tcdb:2.A.18.6.3, periplasmatic, no gene assigned.
- Glycyl-L-asparagine [extracellular space] ⇌ Glycyl-L-asparagine [periplasm]. Glycyl-L-asparagine diffusion extracellular to periplasm, no gene assigned.
- ATP [cytosol] + Glycyl-L-asparagine [periplasm] + H2O [cytosol] → ADP [cytosol] + Glycyl-L-asparagine [cytosol] + H+ [cytosol] + phosphate [cytosol]. Glycyl-L-asparagine transport via ABC system, periplasmatic, no gene assigned.
- Glycyl-L-aspartate [extracellular space] ⇌ Glycyl-L-aspartate [periplasm]. Glycyl-L-aspartate diffusion extracellular to periplasm, no gene assigned.
- ATP [cytosol] + Glycyl-L-aspartate [periplasm] + H2O [cytosol] → ADP [cytosol] + Glycyl-L-aspartate [cytosol] + H+ [cytosol] + phosphate [cytosol]. Glycyl-L-aspartate transport via ABC system, periplasmatic, no gene assigned.
- glycine betaine [extracellular space] ⇌ glycine betaine [periplasm]. glycine betaine diffusion extracellular to periplasm, no gene assigned.
- ATP [cytosol] + glycine betaine [periplasm] + H2O [cytosol] → ADP [cytosol] + glycine betaine [cytosol] + H+ [cytosol] + phosphate [cytosol]. Glycine betaine transport via ABC system, periplasmatic, no gene assigned.
- Glycerol 3-phosphate [extracellular space] ⇌ Glycerol 3-phosphate [periplasm]. Glycerol 3-phosphate diffusion extracellular to periplasm, no gene assigned.
- ATP [cytosol] + Glycerol 3-phosphate [periplasm] + H2O [cytosol] → ADP [cytosol] + Glycerol 3-phosphate [cytosol] + H+ [cytosol] + phosphate [cytosol]. sn-Glycerol 3-phosphate transport via ABC system, periplasmatic (EC 3.6.3.20), no gene assigned.
- Gly-Cys [extracellular space] ⇌ Gly-Cys [periplasm]. Gly-Cys diffusion extracellular to periplasm, no gene assigned.
- ATP [cytosol] + Gly-Cys [periplasm] + H2O [cytosol] → ADP [cytosol] + Gly-Cys [cytosol] + H+ [cytosol] + phosphate [cytosol]. Gly-Cys ABC transporter, periplasmatic, no gene assigned.
- Glycyl-L-glutamine [extracellular space] ⇌ Glycyl-L-glutamine [periplasm]. Glycyl-L-glutamine diffusion extracellular to periplasm, no gene assigned.
- ATP [cytosol] + Glycyl-L-glutamine [periplasm] + H2O [cytosol] → ADP [cytosol] + Glycyl-L-glutamine [cytosol] + H+ [cytosol] + phosphate [cytosol]. Glycyl-L-glutamine transport via ABC system, periplasmatic, no gene assigned.
- Glycyl-L-glutamate [extracellular space] ⇌ Glycyl-L-glutamate [periplasm]. Glycyl-L-glutamate diffusion extracellular to periplasm, no gene assigned.
- ATP [cytosol] + Glycyl-L-glutamate [periplasm] + H2O [cytosol] → ADP [cytosol] + Glycyl-L-glutamate [cytosol] + H+ [cytosol] + phosphate [cytosol]. Glycyl-L-glutamate transport via ABC system, periplasmatic, no gene assigned.
- Glycylleucine [extracellular space] ⇌ Glycylleucine [periplasm]. Glycylleucine diffusion extracellular to periplasm, no gene assigned.

Subsystem: Transport, periplasmatic